Organism: Chenopodium quinoa
Source: MapMan bin assignment (MapMan store resource 546)

Genes assigned to this bin (4):
aur62005383-ra, aur62010879-ra, aur62014045-ra, aur62021392-ra

MapMan bin: Redox homeostasis > reactive carbonyl scavenging > oxylipin carbonyl degradation > plastidial alkenal/alkenone oxidoreductase (AOR)
Identifier: 10.7.1.2
Parent bin: Redox homeostasis > reactive carbonyl scavenging > oxylipin carbonyl degradation
